EMBL GEMs Tepidimicrobium xylanilyticum DSM 23310: Inorganic Ion Transport and Metabolism
Organism: Tepidimicrobium xylanilyticum DSM 23310
22 reactions and 6 genes.
The model file names no subsystems; reactions are grouped by the subsystem or pathway that their identifiers have in BiGG, VMH, KEGG or MetaCyc, so a group may be only a fragment of its pathway.

reaction | equation | compartment | EC | gene rule | PMID
CAt6pp: Calcium / sodium antiporter (1:1) | Calcium [cytosol] + Sodium [periplasm] ⇌ Sodium [cytosol] + Calcium [periplasm] | several | - | - | -
CD2tpp: Cadmium (+2) transport in via permease (no H+) | Cadmium [periplasm] → Cadmium [cytosol] | several | - | WP_093753571.1 | -
CLt3_2pp: Chloride transport out via proton antiport (2:1) (periplasm) | H+ [cytosol] + 2 Chloride [periplasm] → 2 Chloride [cytosol] + H+ [periplasm] | several | - | - | -
COBALT2tpp: Cobalt transport in via permease (no H+) | Co2+ [periplasm] → Co2+ [cytosol] | several | - | WP_093753571.1 | -
CU2tpp: Copper transport in via permease (no H+) | Cu2+ [periplasm] → Cu2+ [cytosol] | several | - | WP_093753571.1 | -
FDMO2: FMNH2-dependent monooxygenase (methanesulfonate) | Reduced FMN + Methanesulfonate + O2 → Formaldehyde + FMN + H+ + H2O + Sulfite | cytosol | 1.14.14.5 | - | -
FE2abcpp: Iron (II) transport via ABC system (periplasm) | ATP [cytosol] + H2O [cytosol] + Fe2+ [periplasm] → ADP [cytosol] + Fe2+ [cytosol] + H+ [cytosol] + Phosphate [cytosol] | several | - | WP_093750595.1 | -
FE2tpp: Iron (+2) transport in via permease (no H+) | Fe2+ [periplasm] → Fe2+ [cytosol] | several | - | WP_093753571.1 | -
FEENTERabcpp: Fe-enterobactin transport via ABC system (periplasm) | ATP [cytosol] + H2O [cytosol] + Fe-enterobactin [periplasm] → ADP [cytosol] + Fe-enterobactin [cytosol] + H+ [cytosol] + Phosphate [cytosol] | several | 3.6.3.34 | - | -
FEENTERR1: Fe-enterobactin reduction (Fe(III)-unloading) | FADH2 + 2 Fe-enterobactin → 2 Enterochelin + FAD + 2 Fe2+ + 2 H+ | cytosol | - | - | -
FEENTERtex: Enterochelin transport (secretion periplasm) | Enterochelin [periplasm] + H+ [periplasm] → H+ [cytosol] + Enterochelin [extracellular space] | several | - | - | -
Kt2pp: Potassium transport in via proton symport (periplasm) | H+ [periplasm] + Potassium [periplasm] → H+ [cytosol] + Potassium [cytosol] | several | - | WP_093754994.1 | -
MG2uabcpp: Magnesium (Mg+2) ABC transporter (ubtake, periplasm) | ATP [cytosol] + H2O [cytosol] + Magnesium [periplasm] → ADP [cytosol] + H+ [cytosol] + Magnesium [cytosol] + Phosphate [cytosol] | several | 3.6.3.2 | WP_093752527.1 or WP_093753401.1 | -
MN2tpp: Manganese transport in via permease (no H+) | Mn2+ [periplasm] → Mn2+ [cytosol] | several | - | WP_093753571.1 | -
MOBDabcpp: Molybdate transport via ABC system (periplasm) | ATP [cytosol] + H2O [cytosol] + Molybdate [periplasm] → ADP [cytosol] + H+ [cytosol] + Molybdate [cytosol] + Phosphate [cytosol] | several | 3.6.3.29 | - | -
NH4tpp: Ammonia reversible transport (periplasm) | Ammonium [periplasm] ⇌ Ammonium [cytosol] | several | - | none (spontaneous) | -
SALCHS4FEabcpp: Salmochelin S4 Fe III transport via ABC system periplasm | ATP [cytosol] + H2O [cytosol] + Salmochelin-S4-Fe-III [periplasm] → ADP [cytosol] + H+ [cytosol] + Phosphate [cytosol] + Salmochelin-S4-Fe-III [cytosol] | several | - | - | -
SALCHS4FER1: Salmochelin S4 Fe III reduction Fe III unloading | FADH2 + 2 Salmochelin-S4-Fe-III → FAD + 2 Fe2+ + 2 H+ + 2 Salmochelin-S4 | cytosol | - | - | -
SALCHS4tex: Salmochelin S4 transport secretion periplasm | H+ [periplasm] + Salmochelin-S4 [periplasm] → H+ [cytosol] + Salmochelin-S4 [extracellular space] | several | - | - | -
SO4t2pp: Sulfate transport in via proton symport (periplasm to cytoplasm) | H+ [periplasm] + Sulfate [periplasm] → H+ [cytosol] + Sulfate [cytosol] | several | - | - | -
ZN2abcpp: Zinc (Zn+2) ABC transporter, efflux (periplasm) | ATP [cytosol] + H2O [cytosol] + Zinc [cytosol] → ADP [cytosol] + H+ [cytosol] + Phosphate [cytosol] + Zinc [periplasm] | several | 3.6.3.5 | WP_093752885.1 | -
ZN2tpp: Zinc transport in via permease (no H+) | Zinc [periplasm] → Zinc [cytosol] | several | - | WP_093753571.1 | -